Aeromonas_bestiarum_S23_bc23_testmultiplegenomes (TheMEMOLab/SalmonMicrobialGenomeAtlas_SMGA), a genome-scale metabolic model of Aeromonas bestiarum: subsystems with one or two reactions

Aminobenzoate degradation
1. 4-Nitrophenyl phosphate phosphohydrolase (4NTPPH2)
   4-nitrophenyl phosphate(2-) + H2O → H+ + phosphate + 4-Hydroxynitrobenzene, p-Nitrophenol  (cytosol)
   Genes: Aeromonas_bestiarum_S23_bc23__testmultiplegenomes.RAST.CDS.742 or Aeromonas_bestiarum_S23_bc23__testmultiplegenomes.RAST.CDS.741

Tetrahydrobiopterin metabolism
1. GTP Cyclohydrolase I (GTPCI), EC 3.5.4.16
   GTP + H2O → 7,8-dihydroneopterin 3-triphosphate(4-) + Formate + H+  (cytosol)
   Genes: Aeromonas_bestiarum_S23_bc23__testmultiplegenomes.RAST.CDS.1994
2. Tetrahydrobiopterin-4A-Carbinolamine Dehydratase (THBPT4ACAMDASE)
   4a-hydroxytetrahydrobiopterin → 6,7-dihydrobiopterin + H2O  (cytosol)
   Genes: Aeromonas_bestiarum_S23_bc23__testmultiplegenomes.RAST.CDS.1119 or Aeromonas_bestiarum_S23_bc23__testmultiplegenomes.RAST.CDS.1118

Miscellaneous
1. Carboxylic Acid Dissociation (H2CO3D)
   CO2 + H2O ⇌ H+ + Bicarbonate  (cytosol)
   Genes: Aeromonas_bestiarum_S23_bc23__testmultiplegenomes.RAST.CDS.3382 or Aeromonas_bestiarum_S23_bc23__testmultiplegenomes.RAST.CDS.122

Inorganic ion metabolism
1. Hg:NADP+ oxidoreductase (HGOR)
   Mercury + NADP+ ⇌ H+ + Hg2+ + NADPH  (cytosol)
   Genes: Aeromonas_bestiarum_S23_bc23__testmultiplegenomes.RAST.CDS.2054

Geraniol degradation
1. 3-hydroxy-3-(4-methylpent-3-en-1-yl)glutaryl-CoA acetate-lyase (HMPGCOAAL)
   3-Hydroxy-3-(4-methylpent-3-en-1-yl)glutaryl-CoA ⇌ 7-Methyl-3-oxo-6-octenoyl-CoA + Acetate  (cytosol)
   Genes: Aeromonas_bestiarum_S23_bc23__testmultiplegenomes.RAST.CDS.1609

Biosynthesis of siderophore group nonribosomal peptides
1. isochorismatase (ICHORT), EC 3.3.2.1
   H2O + Isochorismate → 2,3-Dihydro-2,3-dihydroxybenzoate + Pyruvate  (cytosol)
   Genes: Aeromonas_bestiarum_S23_bc23__testmultiplegenomes.RAST.CDS.1680 or (Aeromonas_bestiarum_S23_bc23__testmultiplegenomes.RAST.CDS.907 or Aeromonas_bestiarum_S23_bc23__testmultiplegenomes.RAST.CDS.2748 or Aeromonas_bestiarum_S23_bc23__testmultiplegenomes.RAST.CDS.288)

Benzoate degradation
1. 3-oxoadipate enol-lactone hydrolase (OXOAEL), EC 3.1.1.24
   5-Oxo-4,5-dihydrofuran-2-acetate + H2O → 3-Oxoadipate + H+  (cytosol)
   Genes: Aeromonas_bestiarum_S23_bc23__testmultiplegenomes.RAST.CDS.815 or Aeromonas_bestiarum_S23_bc23__testmultiplegenomes.RAST.CDS.1915 or Aeromonas_bestiarum_S23_bc23__testmultiplegenomes.RAST.CDS.2001

Histone phosphorylation
1. Protein-N(pai)-phosphohistidine:sugar N(pai)-phosphotransferase (PNPPHISPT)
   H+ + Protein N-pros-phosphohistidine + L-Sorbose ⇌ Protein histidine + L-Sorbose 1-phosphate  (cytosol)
   Genes: Aeromonas_bestiarum_S23_bc23__testmultiplegenomes.RAST.CDS.2212
2. Protein-N(pai)-phosphohistidine:sugar N(pai)-phosphotransferase (PPHNPPT)
   galactitol + Protein N-pros-phosphohistidine → Galactitol 1-phosphate + Protein histidine  (cytosol)
   Genes: Aeromonas_bestiarum_S23_bc23__testmultiplegenomes.RAST.CDS.3583 or Aeromonas_bestiarum_S23_bc23__testmultiplegenomes.RAST.CDS.3582

Others
1. NADPH protein-disulfide oxidoreductase (PRODTHLOX)
   NADP+ + Protein dithiol ⇌ H+ + NADPH + Protein disulfide  (cytosol)
   Genes: Aeromonas_bestiarum_S23_bc23__testmultiplegenomes.RAST.CDS.2933
2. Peptide-methionine thioredoxin-disulfide S-oxidoreductase (TRDOXOX)
   H2O + Peptide-L-methionine + Oxidized thioredoxin ⇌ Peptide-L-methionine (R)-S-oxide + Reduced thioredoxin  (cytosol)
   Genes: Aeromonas_bestiarum_S23_bc23__testmultiplegenomes.RAST.CDS.4412

Lipoate metabolism
1. RE1944 (RE1944C), EC 2.7.7.63, 6.3.1.20
   ATP + Lipoate ⇌ lipoyl-AMP(1-) + Diphosphate  (cytosol)
   Genes: Aeromonas_bestiarum_S23_bc23__testmultiplegenomes.RAST.CDS.563 or Aeromonas_bestiarum_S23_bc23__testmultiplegenomes.RAST.CDS.2390

Selenoamino acid metabolism
1. Selenomethionine Adenosyltransferase (SELMETAT), EC 2.5.1.6
   ATP + H2O + selenomethionine → phosphate + Diphosphate + Se-Adenosylselenomethionine  (cytosol)
   Genes: Aeromonas_bestiarum_S23_bc23__testmultiplegenomes.RAST.CDS.402
2. Selenophosphate Synthase (SELNPS), EC 2.7.9.3
   ATP + H2O + Selenide → AMP + phosphate + Selenophosphate  (cytosol)
   Genes: Aeromonas_bestiarum_S23_bc23__testmultiplegenomes.RAST.CDS.1447

Plant polysaccharide degradation
1. sucrose hydrolyzing enzyme (SUCR), EC 2.4.1.10, 2.4.1.4, 2.4.1.9
   H2O + Sucrose → D-Fructose + D-glucose  (cytosol)
   Genes: Aeromonas_bestiarum_S23_bc23__testmultiplegenomes.RAST.CDS.555